Pathway: Oxidative phosphorylation - Corynebacterium mustelae
KEGG pathway cmv00190
Organism: Corynebacterium mustelae (Prokaryotes > Bacteria > Actinomycetota > Corynebacterium)
Genes are placed on KEGG's reference pathway by orthology. The organism may not use every step.
Class: Metabolism > Energy metabolism

Reactions:
Succinate + Quinone => Fumarate + Hydroquinone. Quinone + Succinate <=> Hydroquinone + Fumarate (R02164, EC 1.3.5.1). Catalysed by succinate dehydrogenase flavoprotein subunit: sdhA (CMUST_01450); succinate dehydrogenase iron-sulfur subunit: CMUST_01455; succinate dehydrogenase cytochrome b subunit: sdhB (CMUST_01445).

Other genes on the map:
ndh (CMUST_07880): NADH dehydrogenase, FAD-containing subunit [K03885; EC 1.6.5.9]
qcrA (CMUST_10995): Rieske Fe-S protein [K03890; EC 7.1.1.8]
qcrB (CMUST_10990): cytochrome b subunit of the bc complex [K03891; EC 7.1.1.8]
qcrC (CMUST_11000): cytochrome c, mono- and diheme variants family [K03889; EC 7.1.1.8]
ctaB (CMUST_08385): protoheme IX farnesyltransferase [K02257; EC 2.5.1.141]
ctaF (CMUST_11010): Cytochrome c oxidase subunit IV [K27109; EC 7.1.1.9]
ctaE (CMUST_11005): heme/copper-type cytochrome/quinol oxidase, subunit 3 [K02276; EC 7.1.1.9]
ctaD (CMUST_12565): cytochrome c oxidase, subunit I [K02274; EC 7.1.1.9]
ctaC (CMUST_11015): heme/copper-type cytochrome/quinol oxidases, subunit 2 [K02275; EC 7.1.1.9]
ctaA (CMUST_08370): cytochrome aa3 controlling protein [K02259; EC 1.17.99.9]
CMUST_08210: hypothetical protein [K02259; EC 1.17.99.9]
atpA (CMUST_06410): ATP synthase F1 subcomplex alpha subunit [K02111; EC 7.1.2.2, 7.2.2.1]
atpD (CMUST_06420): ATP synthase, F1 beta subunit [K02112; EC 7.1.2.2, 7.2.2.1]
atpG (CMUST_06415): ATP synthase, F1 gamma subunit [K02115]
atpH (CMUST_06405): ATP synthase, F1 delta subunit [K02113]
atpC (CMUST_06425): ATP synthase, F1 epsilon subunit [K02114]
atpB (CMUST_06390): F0F1-type ATP synthase, alpha subunit [K02108]
atpF (CMUST_06400): ATP synthase, F0 subunit b [K02109]
CMUST_06395: ATP synthase, F0 subunit c [K02110]
ppa (CMUST_13430): inorganic pyrophosphatase [K01507; EC 3.6.1.1]
ppk2A (CMUST_05185): polyphosphate kinase 2 [K22468; EC 2.7.4.34]
CMUST_13460: polyphosphate kinase 2 [K22468; EC 2.7.4.34]

Modules complete in this genome:
Cytochrome bc1 complex respiratory unit (M00151)
Cytochrome c oxidase, prokaryotes (M00155)
F-type ATPase, prokaryotes and chloroplasts (M00157)
